# Protein homeostasis > ubiquitin-proteasome system > 26S proteasome > 19S regulatory particle

Organism: Elaeis guineensis
Source: MapMan bin assignment (PLAZA 5.0)

Protein homeostasis > ubiquitin-proteasome system > 26S proteasome > 19S regulatory particle > ATPase components (13):
p5.00_sc00003_p0334, p5.00_sc00004_p0215, p5.00_sc00005_p0192, p5.00_sc00008_p0089, p5.00_sc00015_p0062, p5.00_sc00020_p0060, p5.00_sc00031_p0025, p5.00_sc00036_p0024, p5.00_sc00036_p0209, p5.00_sc00039_p0031, p5.00_sc00044_p0067, p5.00_sc00061_p0006, p5.00_sc00220_p0046

Protein homeostasis > ubiquitin-proteasome system > 26S proteasome > 19S regulatory particle > non-ATPase components (25):
p5.00_sc00002_p0006, p5.00_sc00002_p0029, p5.00_sc00002_p0306, p5.00_sc00004_p0280, p5.00_sc00005_p0282, p5.00_sc00013_p0196, p5.00_sc00014_p0064, p5.00_sc00014_p0106, p5.00_sc00016_p0176, p5.00_sc00018_p0156, p5.00_sc00020_p0131, p5.00_sc00028_p0089, p5.00_sc00073_p0001, p5.00_sc00075_p0027, p5.00_sc00075_p0111, p5.00_sc00084_p0040, p5.00_sc00084_p0102, p5.00_sc00088_p0050, p5.00_sc00100_p0008, p5.00_sc00100_p0009, p5.00_sc00119_p0024, p5.00_sc00153_p0024, p5.00_sc00159_p0006, p5.00_sc00173_p0005, p5.00_sc00245_p0024

Identifier: 19.2.5.2
Parent bin: Protein homeostasis > ubiquitin-proteasome system > 26S proteasome
Child terms with annotated genes: Protein homeostasis > ubiquitin-proteasome system > 26S proteasome > 19S regulatory particle > ATPase components (13); Protein homeostasis > ubiquitin-proteasome system > 26S proteasome > 19S regulatory particle > non-ATPase components (25)
